S-adenosylmethioninamine biosynthesis in Paenibacillus beijingensis

Class: Amine and polyamine biosynthesis. Proteins placed by automatic annotation (unreviewed entries).

Sub-pathway: S-adenosylmethioninamine from S-adenosyl-L-methionine
Step 1 of 1: adenosylmethionine decarboxylase (EC 4.1.1.50). Genes: speD (VN24_02505, A0A0D5NFG2), speH (VN24_17640, A0A0D5NL13)
  S-adenosyl-L-methionine + H(+) = S-adenosyl 3-(methylsulfanyl)propylamine + CO2 [RHEA:15981]
